Glycerophospholipid metabolism in unclassified Ruminococcaceae (metagenomic species pangenome msp_0588)
Subsystem of Gut microbiome atlas model msp_0588, a genome-scale metabolic model of unclassified Ruminococcaceae (metagenomic species pangenome msp_0588). It holds 9 reactions.
The model file names no subsystems; reactions are grouped by the subsystem or pathway that their identifiers have in BiGG, VMH, KEGG or MetaCyc, so a group may be only a fragment of its pathway.

1. sn-Glycero-3-phosphocholine glycerophosphohydrolase (rxn00758), EC 3.1.4.2, 3.1.4.46
   H2O + Glycerophosphocholine -> Glycerol-3-phosphate + Choline  (cytosol)

2. sn-Glycerol-3-phosphate:(acceptor) 2-oxidoreductase (rxn00616), EC 1.1.99.5
   FAD + Glycerol-3-phosphate <-> Glycerone-phosphate + FADH2  (cytosol)

3. sn-Glycerol-3-phosphate:NAD+ 2-oxidoreductase (rxn00611), EC 1.1.1.8, 1.1.1.94, 1.1.1.261
   NADH + H+ + Glycerone-phosphate -> NAD + Glycerol-3-phosphate  (cytosol)

4. CTP:sn-glycerol-3-phosphate cytidylyltransferase (rxn00621), EC 2.7.7.39
   CTP + Glycerol-3-phosphate <-> PPi + CDPglycerol  (cytosol)

5. CDPdiacylglycerol:sn-glycerol-3-phosphate 3-phosphatidyltransferase (rxn06045), EC 2.7.8.5
   Glycerol-3-phosphate + CDP-diacylglycerol -> CMP + Phosphatidylglycerophosphate  (cytosol)

6. sn-Glycero-3-phosphoethanolamine glycerophosphohydrolase (rxn01073), EC 3.1.4.2, 3.1.4.46
   H2O + Glycerophosphoethanolamine -> Glycerol-3-phosphate + Aminoethanol  (cytosol)

7. CTP:choline-phosphate cytidylyltransferase (rxn01380), EC 2.7.7.15
   CTP + Phosphocholine <-> PPi + CDPcholine  (cytosol)

8. CTP:phosphatidate cytidyltransferase (rxn06043), EC 2.7.7.41
   CTP + 1,2-diacyl-sn-glycerol 3-phosphate <-> PPi + CDP-diacylglycerol  (cytosol)

9. rxn06081, EC 2.7.8.-
   CDP-diacylglycerol + Phosphatidylglycerol -> CMP + Cardiolipin  (cytosol)